Organism: Hippea maritima DSM 10411, genome GCF_000194135.1 (Campylobacterota); 33 of 33 orthologous groups of one pathway present.

- RplA, Ribosomal protein L1 (COG0081): HIPMA_RS07155 (WP_013682375.1, 232 aa)
- RplB, Ribosomal protein L2 (COG0090): HIPMA_RS07090 (WP_013682362.1, 275 aa)
- RplC, Ribosomal protein L3 (COG0087): HIPMA_RS07105 (WP_013682365.1, 206 aa)
- RplD, Ribosomal protein L4 (COG0088): HIPMA_RS07100 (WP_013682364.1, 207 aa)
- RplE, Ribosomal protein L5 (COG0094): HIPMA_RS07045 (WP_013682353.1, 186 aa)
- RplF, Ribosomal protein L6P/L9E (COG0097): HIPMA_RS07030 (WP_013682350.1, 181 aa)
- RplI, Ribosomal protein L9 (COG0359): HIPMA_RS08190 (WP_013682565.1, 150 aa)
- RplJ, Ribosomal protein L10 (COG0244): HIPMA_RS07150 (WP_013682374.1, 173 aa)
- RplK, Ribosomal protein L11 (COG0080): HIPMA_RS07160 (WP_013682376.1, 143 aa)
- RplL, Ribosomal protein L7/L12 (COG0222): HIPMA_RS07145 (WP_013682373.1, 129 aa)
- RplM, Ribosomal protein L13 (COG0102): HIPMA_RS01055 (WP_013681229.1, 143 aa)
- RplN, Ribosomal protein L14 (COG0093): HIPMA_RS07055 (WP_013682355.1, 122 aa)
- RplO, Ribosomal protein L15 (COG0200): HIPMA_RS07010 (WP_013682346.1, 144 aa)
- RplP, Ribosomal protein L16/L10AE (COG0197): HIPMA_RS07070 (WP_013682358.1, 140 aa)
- RplQ, Ribosomal protein L17 (COG0203): HIPMA_RS06960 (WP_013682336.1, 122 aa)
- RplR, Ribosomal protein L18 (COG0256): HIPMA_RS07025 (WP_013682349.1, 120 aa)
- RplS, Ribosomal protein L19 (COG0335): HIPMA_RS07570 (WP_013682444.1, 118 aa)
- RplT, Ribosomal protein L20 (COG0292): HIPMA_RS01545 (WP_013681319.1, 115 aa)
- RplU, Ribosomal protein L21 (COG0261): HIPMA_RS01510 (WP_013681313.1, 99 aa)
- RplV, Ribosomal protein L22 (COG0091): HIPMA_RS07080 (WP_013682360.1, 108 aa)
- RplW, Ribosomal protein L23 (COG0089): HIPMA_RS07095 (WP_013682363.1, 91 aa)
- RplX, Ribosomal protein L24 (COG0198): HIPMA_RS07050 (WP_013682354.1, 106 aa)
- RplY, Ribosomal protein L25 (general stress protein Ctc) (COG1825): HIPMA_RS05740 (WP_148226563.1, 199 aa)
- RpmA, Ribosomal protein L27 (COG0211): HIPMA_RS01505 (WP_013681312.1, 82 aa)
- RpmB, Ribosomal protein L28 (COG0227): HIPMA_RS04815 (WP_013681943.1, 64 aa)
- RpmC, Ribosomal protein L29 (COG0255): HIPMA_RS07065 (WP_013682357.1, 67 aa)
- RpmD, Ribosomal protein L30/L7E (COG1841): HIPMA_RS07015 (WP_013682347.1, 59 aa)
- RpmE, Ribosomal protein L31 (COG0254): HIPMA_RS06625 (WP_013682273.1, 71 aa)
- RpmF, Ribosomal protein L32 (COG0333): HIPMA_RS06290 (WP_013682216.1, 59 aa)
- RpmG, Ribosomal protein L33 (COG0267): HIPMA_RS07180 (WP_013682379.1, 49 aa)
- RpmH, Ribosomal protein L34 (COG0230): HIPMA_RS00450 (WP_013681118.1, 44 aa)
- RpmI, Ribosomal protein L35 (COG0291): HIPMA_RS01540 (WP_013681318.1, 65 aa)
- RpmJ, Ribosomal protein L36 (COG0257): HIPMA_RS06985 (WP_013682341.1, 37 aa)

Pathway or system: Ribosome 50S subunit.
